Biosynthesis of various plant secondary metabolites - Coprococcus eutactus
KEGG pathway cev00999
Organism: Coprococcus eutactus (Prokaryotes > Bacteria > Clostridia > Coprococcus)
Derived from the reference map by orthology, which does not show that the pathway is active here.
Class: Metabolism > Biosynthesis of other secondary metabolites

[Reactions]
* L-Methionine => S-Adenosyl-L-methionine. Orthophosphate + Diphosphate + S-Adenosyl-L-methionine <=> ATP + L-Methionine + H2O (R00177, EC 2.5.1.6). Catalysed by S-adenosylmethionine synthetase: metK (LK421_07500).
* cis-beta-D-Glucosyl-2-hydroxycinnamate => cis-2-Hydroxycinnamate. cis-beta-D-Glucosyl-2-hydroxycinnamate + H2O <=> cis-2-Hydroxycinnamate + D-Glucose (R04998, EC 3.2.1.21). Catalysed by beta-glucosidase: LK421_04010.
